Glutathione metabolism in Nitrosococcus wardiae

Class: Sulfur metabolism. Proteins placed by automatic annotation (unreviewed entries).

Member: gamma-glutamyltransferase (EC 2.3.2.2); glutathione gamma-glutamate hydrolase (EC 3.4.19.13). Genes: ggt (E3U44_08395, A0A4V1AVW2)
  an N-terminal (5-L-glutamyl)-[peptide] + an alpha-amino acid = 5-L-glutamyl amino acid + an N-terminal L-alpha-aminoacyl-[peptide] [RHEA:23904]
  an S-substituted glutathione + H2O = an S-substituted L-cysteinylglycine + L-glutamate [RHEA:59468]
  glutathione + H2O = L-cysteinylglycine + L-glutamate [RHEA:28807]
